Lipid IV(A) biosynthesis in Winogradskyella flava

Class: Glycolipid biosynthesis. Proteins placed by automatic annotation (unreviewed entries).

Sub-pathway: lipid IV(A) from (3R)-3-hydroxytetradecanoyl-[acyl-carrier-protein] and UDP-N-acetyl-alpha-D-glucosamine
Step 2 of 6: UDP-3-O-acyl-N-acetylglucosamine deacetylase (EC 3.5.1.108); 3-hydroxyacyl-[acyl-carrier-protein] dehydratase (EC 4.2.1.59). Genes: lpxC (H7F21_07880, A0A842IT87)
  a UDP-3-O-[(3R)-3-hydroxyacyl]-N-acetyl-alpha-D-glucosamine + H2O = a UDP-3-O-[(3R)-3-hydroxyacyl]-alpha-D-glucosamine + acetate [RHEA:67816]
  a (3R)-hydroxyacyl-[ACP] = a (2E)-enoyl-[ACP] + H2O [RHEA:13097]
Step 6 of 6: tetraacyldisaccharide 4'-kinase (EC 2.7.1.130). Genes: lpxK (H7F21_05595, A0A842INH9)
  a lipid A disaccharide + ATP = a lipid IVA + ADP + H(+) [RHEA:67840]
